A KEGG organism pathway
Organism: Chamaesiphon minutus (Prokaryotes > Bacteria > Cyanobacteriota > Chamaesiphon)
Genes are placed on KEGG's reference pathway by orthology. The organism may not use every step.

## Reactions
Chloroacetaldehyde => Chloroacetic acid. Chloroacetaldehyde + NAD+ + H2O <=> Chloroacetic acid + NADH + H+ (R05286, EC 1.2.1.3). Catalysed by aldehyde dehydrogenase (NAD+): Cha6605_3084.
trans-3-Chloro-2-propene-1-ol => trans-3-Chloroallyl aldehyde. trans-3-Chloro-2-propene-1-ol + NAD+ <=> trans-3-Chloroallyl aldehyde + NADH + H+ (R05233, EC 1.1.1.1). Catalysed by S-(hydroxymethyl)glutathione dehydrogenase / alcohol dehydrogenase: Cha6605_4900.
trans-3-Chloroallyl aldehyde => trans-3-Chloroacrylic acid. trans-3-Chloroallyl aldehyde + H2O <=> trans-3-Chloroacrylic acid + 2 H+ (R05237, EC 1.2.1.3). Catalysed by aldehyde dehydrogenase (NAD+): Cha6605_3084.
cis-3-Chloro-2-propene-1-ol => cis-3-Chloroallyl aldehyde. cis-3-Chloro-2-propene-1-ol + NAD+ <=> cis-3-Chloroallyl aldehyde + NADH + H+ (R05234, EC 1.1.1.1). Catalysed by S-(hydroxymethyl)glutathione dehydrogenase / alcohol dehydrogenase: Cha6605_4900.
cis-3-Chloroallyl aldehyde => cis-3-Chloroacrylic acid. cis-3-Chloroallyl aldehyde + H2O <=> cis-3-Chloroacrylic acid + 2 H+ (R05238, EC 1.2.1.3). Catalysed by aldehyde dehydrogenase (NAD+): Cha6605_3084.

The pathway described above: Chloroalkane and chloroalkene degradation - Chamaesiphon minutus
KEGG pathway cmp00625
Class: Metabolism > Xenobiotics biodegradation and metabolism
